A KEGG organism pathway
Organism: Microbacterium betulae (Prokaryotes > Bacteria > Actinomycetota > Microbacterium)
Projected from a reference pathway through KEGG orthologs, so not all of it need apply to this organism.

[Reaction sequence 1]
(1) D-Ribulose 5-phosphate + Formaldehyde <=> D-arabino-Hex-3-ulose 6-phosphate (R05338, EC 4.1.2.43). Catalysed by 3-hexulose-6-phosphate synthase: hxlA (N8K70_01965).
(2) D-arabino-Hex-3-ulose 6-phosphate <=> D-Fructose 6-phosphate (R05339, EC 5.3.1.27). Catalysed by 6-phospho-3-hexuloisomerase: hxlB (N8K70_01960).
(3) D-Fructose 6-phosphate => D-Fructose 1,6-bisphosphate. ATP + D-Fructose 6-phosphate <=> ADP + D-Fructose 1,6-bisphosphate (R00756, EC 2.7.1.11). Catalysed by ATP-dependent phosphofructokinase / diphosphate-dependent phosphofructokinase: N8K70_11785.
(4) D-Fructose 1,6-bisphosphate <=> D-Glyceraldehyde 3-phosphate. D-Fructose 1,6-bisphosphate <=> Glycerone phosphate + D-Glyceraldehyde 3-phosphate (R01068, EC 4.1.2.13). Catalysed by fructose-bisphosphate aldolase, class II: N8K70_00350, fbaA (N8K70_06895), N8K70_11815; fructose-bisphosphate aldolase, class I: N8K70_16575.

[Reaction sequence 2]
(1) 3-Phospho-D-glycerate => 3-Phosphonooxypyruvate. 3-Phospho-D-glycerate + NAD+ <=> 3-Phosphonooxypyruvate + NADH + H+ (R01513, EC 1.1.1.95). Catalysed by D-3-phosphoglycerate dehydrogenase / 2-oxoglutarate reductase: N8K70_06245, serA (N8K70_09840).
(2) 3-Phosphonooxypyruvate => O-Phospho-L-serine. O-Phospho-L-serine + 2-Oxoglutarate <=> 3-Phosphonooxypyruvate + L-Glutamate (R04173, EC 2.6.1.52). Catalysed by phosphoserine aminotransferase: serC (N8K70_04170).
(3) O-Phospho-L-serine => L-Serine. O-Phospho-L-serine + H2O <=> L-Serine + Orthophosphate (R00582, EC 3.1.3.3). Catalysed by phosphoserine phosphatase: serB (N8K70_09995).

[Reaction sequence 3]
(1) 5-Amino-6-(1-D-ribitylamino)uracil => 5-Amino-5-(4-hydroxybenzyl)-6-(D-ribitylimino)-5,6-dihydrouracil. 5-Amino-6-(1-D-ribitylamino)uracil + L-Tyrosine + S-Adenosyl-L-methionine <=> 5-Amino-5-(4-hydroxybenzyl)-6-(D-ribitylimino)-5,6-dihydrouracil + Iminoglycine + L-Methionine + 5'-Deoxyadenosine (R12161, EC 2.5.1.147). Catalysed by FO synthase: cofG (N8K70_01625).
(2) 5-Amino-5-(4-hydroxybenzyl)-6-(D-ribitylimino)-5,6-dihydrouracil => 7,8-Didemethyl-8-hydroxy-5-deazariboflavin. 5-Amino-5-(4-hydroxybenzyl)-6-(D-ribitylimino)-5,6-dihydrouracil + S-Adenosyl-L-methionine <=> 7,8-Didemethyl-8-hydroxy-5-deazariboflavin + Ammonia + L-Methionine + 5'-Deoxyadenosine (R12162, EC 4.3.1.32). Catalysed by FO synthase: cofG.
(3) New starting compound: (2S)-2-Phospholactate => (2S)-Lactyl-2-diphospho-5'-guanosine. (2S)-2-Phospholactate + GTP <=> (2S)-Lactyl-2-diphospho-5'-guanosine + Diphosphate (R09397, EC 2.7.7.68). Catalysed by 2-phospho-L-lactate/phosphoenolpyruvate guanylyltransferase: cofC (N8K70_01610).
(4) (2S)-Lactyl-2-diphospho-5'-guanosine + 7,8-Didemethyl-8-hydroxy-5-deazariboflavin => Coenzyme F420-0. 7,8-Didemethyl-8-hydroxy-5-deazariboflavin + (2S)-Lactyl-2-diphospho-5'-guanosine <=> Coenzyme F420-0 + GMP (R09398, EC 2.7.8.28). Catalysed by LPPG:FO 2-phospho-L-lactate transferase: cofD (N8K70_09415).
(5) Coenzyme F420-0 => Coenzyme F420-1. Coenzyme F420-0 + GTP + L-Glutamate <=> Coenzyme F420-1 + GDP + Orthophosphate (R09399, EC 6.3.2.31). Catalysed by dehydro coenzyme F420 reductase / coenzyme F420-0:L-glutamate ligase / coenzyme F420-1:gamma-L-glutamate ligase: cofE (N8K70_02145).
(6) Coenzyme F420-1 => Coenzyme F420. Coenzyme F420-1 + GTP + L-Glutamate <=> Coenzyme F420 + GDP + Orthophosphate (R09400, EC 6.3.2.34). Catalysed by dehydro coenzyme F420 reductase / coenzyme F420-0:L-glutamate ligase / coenzyme F420-1:gamma-L-glutamate ligase: cofE.

[Further reactions]
  Glycine => L-Serine. 5,10-Methylenetetrahydrofolate + Glycine + H2O <=> Tetrahydrofolate + L-Serine (R00945, EC 2.1.2.1). Catalysed by glycine hydroxymethyltransferase: N8K70_03425.
  2-Phospho-D-glycerate <=> Phosphoenolpyruvate. 2-Phospho-D-glycerate <=> Phosphoenolpyruvate + H2O (R00658, EC 4.2.1.11). Catalysed by enolase 1/2/3: eno (N8K70_06735).
  Phosphoenolpyruvate => Oxaloacetate. Orthophosphate + Oxaloacetate <=> H2O + Phosphoenolpyruvate + CO2 (R00345, EC 4.1.1.31). Catalysed by phosphoenolpyruvate carboxylase: N8K70_14830.
  Oxaloacetate => (S)-Malate. (S)-Malate + NAD+ <=> Oxaloacetate + NADH + H+ (R00342, EC 1.1.1.37). Catalysed by malate dehydrogenase: N8K70_03405.
  Acetate <=> Acetyl phosphate. ATP + Acetate <=> ADP + Acetyl phosphate (R00315, EC 2.7.2.1). Catalysed by acetate kinase: N8K70_05100.
  Acetyl phosphate <=> Acetyl-CoA. Acetyl-CoA + Orthophosphate <=> CoA + Acetyl phosphate (R00230, EC 2.3.1.8). Catalysed by phosphate acetyltransferase: pta (N8K70_05095).
  Acetate <=> Acetyl-CoA. ATP + Acetate + CoA <=> AMP + Diphosphate + Acetyl-CoA (R00235, EC 6.2.1.1). Catalysed by acetyl-CoA synthetase: acs (N8K70_05245), acs (N8K70_10295), N8K70_16410.
  (2R)-O-Phospho-3-sulfolactate => (2R)-3-Sulfolactate. (2R)-O-Phospho-3-sulfolactate + H2O <=> (2R)-3-Sulfolactate + Orthophosphate (R05789, EC 3.1.3.71). Catalysed by 2-phosphosulfolactate phosphatase: N8K70_13670.
  (2R)-3-Sulfolactate => 3-Sulfopyruvate. (2R)-3-Sulfolactate + NAD+ <=> 3-Sulfopyruvate + NADH + H+ (R07136, EC 1.1.1.37). Catalysed by malate dehydrogenase: N8K70_03405.
  3-Sulfopyruvate => Sulfoacetaldehyde. 3-Sulfopyruvate <=> Sulfoacetaldehyde + CO2 (R05774, EC 4.1.1.79). Catalysed by sulfopyruvate decarboxylase subunit alpha: N8K70_16530.
  D-Fructose 1,6-bisphosphate => D-Fructose 6-phosphate. D-Fructose 1,6-bisphosphate + H2O <=> D-Fructose 6-phosphate + Orthophosphate (R00762, EC 3.1.3.11). Catalysed by fructose-1,6-bisphosphatase II: glpX (N8K70_06900).
  L-Serine => 5,10-Methylenetetrahydromethanopterin. L-Serine + 5,6,7,8-Tetrahydromethanopterin <=> 5,10-Methylenetetrahydromethanopterin + Glycine + H2O (R09099, EC 2.1.2.1). Catalysed by glycine hydroxymethyltransferase: N8K70_03425.
  2-Phospho-D-glycerate <=> 3-Phospho-D-glycerate (R01518, EC 5.4.2.11). Catalysed by 2,3-bisphosphoglycerate-dependent phosphoglycerate mutase: N8K70_03630.
  Phosphoenolpyruvate => Enolpyruvoyl-2-diphospho-5'-guanosine. Phosphoenolpyruvate + GTP <=> Enolpyruvoyl-2-diphospho-5'-guanosine + Diphosphate (R12646, EC 2.7.7.105). Catalysed by 2-phospho-L-lactate/phosphoenolpyruvate guanylyltransferase: cofC.
  Enolpyruvoyl-2-diphospho-5'-guanosine + 7,8-Didemethyl-8-hydroxy-5-deazariboflavin => Dehydro coenzyme F420-0. Enolpyruvoyl-2-diphospho-5'-guanosine + 7,8-Didemethyl-8-hydroxy-5-deazariboflavin <=> GMP + Dehydro coenzyme F420-0 (R12648, EC 2.7.8.28). Catalysed by LPPG:FO 2-phospho-L-lactate transferase: cofD.
  Dehydro coenzyme F420-0 => Coenzyme F420-0. Coenzyme F420-0 + FMN <=> Dehydro coenzyme F420-0 + Reduced FMN (R12720, EC 1.3.8.17). Catalysed by dehydro coenzyme F420 reductase / coenzyme F420-0:L-glutamate ligase / coenzyme F420-1:gamma-L-glutamate ligase: cofE.
  Formate => CO2. Formate + NAD+ <=> H+ + CO2 + NADH (R00519, EC 1.17.1.9). Catalysed by formate dehydrogenase: N8K70_04980.
  Formaldehyde => Formate. Formaldehyde + NAD+ + H2O <=> Formate + NADH + H+ (R00604, EC 1.2.1.46). Catalysed by glutathione-independent formaldehyde dehydrogenase: fdhA (N8K70_04985).

Name of this pathway: Methane metabolism - Microbacterium betulae
KEGG pathway mbet00680
Class: Metabolism > Energy metabolism

[Modules complete in this genome]
  Serine biosynthesis, glycerate-3P => serine (M00020)
  Formaldehyde assimilation, ribulose monophosphate pathway (M00345)
